Organism: Drosophila melanogaster
EC: 1.5.4.1

## Function
Mediates the conversion of 2-amino-4-oxo-6-pyruvoyl-5,6,7,8-tetrahydropteridine (6-PTP; also named 6-pyruvoyltetrahydropterin) to 2-amino-6-acetyl-3,7,8,9-tetrahydro-3H-pyrimido(4,5-b)[1,4]diazepin-4-one (pyrimidodiazepine or PDA), a key intermediate in red eye pigment drosopterin biosynthesis.

## Reactions catalysed
6-Pyruvoyltetrahydropterin + 2 Glutathione => Pyrimidodiazepine + Oxidized glutathione + Water
Dyspropterin + 2 Glutathione => Pyrimidodiazepine + Oxidized glutathione + Water

Enzyme or complex: Pyrimidodiazepine Synthase (Pyrimidodiazepine synthase, se, UniProt Q9VSL3)